Organism: Paenibacillus monticola. Proteins placed by automatic annotation (unreviewed entries).

Sub-pathway: (S)-lactate from pyruvate
Step 1 of 1: L-lactate dehydrogenase (EC 1.1.1.27). Genes: ldh (GJB61_15945, A0A7X2H6M0), ldh (GJB61_20575, A0A7X2H8C0)
  (S)-lactate + NAD(+) = pyruvate + NADH + H(+) [RHEA:23444]

Pathway: pyruvate fermentation to lactate (fermentation) in Paenibacillus monticola.
